# Solute transport > carrier-mediated transport > potassium/sodium cation transporter (HKT)

Organism: Zostera marina
Source: MapMan bin assignment (PLAZA 5.0)

Genes assigned to this bin (2):
- Zosma05g28190
- Zosma05g28230

Identifier: 24.2.19
Parent bin: Solute transport > carrier-mediated transport
